# RNA polymerase - Flavobacterium adiutor
KEGG pathway fadi03020
Organism: Flavobacterium adiutor (Prokaryotes > Bacteria > Bacteroidota > Flavobacterium)
Genes are placed on KEGG's reference pathway by orthology. The organism may not use every step.
Only part of this genome's gene assignments is listed here.
Class: Genetic Information Processing > Transcription

[Genes]
* rpoB (ACNC7R_17260): DNA-directed RNA polymerase subunit beta [K03043; EC 2.7.7.6]
* rpoC (ACNC7R_17255): DNA-directed RNA polymerase subunit beta' [K03046; EC 2.7.7.6]
